Organism: Cajanus cajan
Source: PlantRegMap
Method: promoter motif matches that lie in conserved elements or pass the FunTFBS conservation filter

Targets with a functional binding site (FunTFBS) (67):
C.cajan_00285, C.cajan_01914, C.cajan_02633, C.cajan_06369, C.cajan_06430, C.cajan_06889, C.cajan_07222, C.cajan_07743, C.cajan_07828, C.cajan_08373, C.cajan_08684, C.cajan_08900, C.cajan_10369, C.cajan_10727, C.cajan_10767, C.cajan_10961, C.cajan_11337, C.cajan_11507, C.cajan_12282, C.cajan_12959, C.cajan_13584, C.cajan_13995, C.cajan_14214, C.cajan_14467, C.cajan_16419,
C.cajan_17959, C.cajan_19163, C.cajan_19213, C.cajan_19582, C.cajan_21011, C.cajan_21423, C.cajan_21453, C.cajan_21850, C.cajan_22816, C.cajan_23243, C.cajan_23779, C.cajan_24278, C.cajan_25426, C.cajan_25936, C.cajan_25978, C.cajan_26318, C.cajan_26324, C.cajan_26809, C.cajan_26973, C.cajan_29800, C.cajan_30082, C.cajan_30526, C.cajan_31000, C.cajan_31240, C.cajan_31809,
C.cajan_32424, C.cajan_32524, C.cajan_33196, C.cajan_34214, C.cajan_34400, C.cajan_35475, C.cajan_35587, C.cajan_36377, C.cajan_36517, C.cajan_36660, C.cajan_37020, C.cajan_37446, C.cajan_41907, C.cajan_42064, C.cajan_42763, C.cajan_43293, C.cajan_47785

Targets with a motif in a conserved element (78):
C.cajan_00061, C.cajan_00396, C.cajan_00476, C.cajan_03911, C.cajan_04055, C.cajan_04107, C.cajan_04379, C.cajan_04380, C.cajan_05034, C.cajan_05492, C.cajan_05874, C.cajan_05902, C.cajan_06646, C.cajan_07288, C.cajan_07587, C.cajan_08897, C.cajan_09272, C.cajan_09524, C.cajan_09563, C.cajan_12076, C.cajan_13144, C.cajan_13309, C.cajan_13391, C.cajan_13685, C.cajan_13803,
C.cajan_13939, C.cajan_13948, C.cajan_15137, C.cajan_18258, C.cajan_18566, C.cajan_18822, C.cajan_18952, C.cajan_19604, C.cajan_20625, C.cajan_21176, C.cajan_21350, C.cajan_22103, C.cajan_22279, C.cajan_23367, C.cajan_23496, C.cajan_24058, C.cajan_24280, C.cajan_24527, C.cajan_24645, C.cajan_26258, C.cajan_26832, C.cajan_27643, C.cajan_29144, C.cajan_29495, C.cajan_29849,
C.cajan_30104, C.cajan_30550, C.cajan_30704, C.cajan_30974, C.cajan_31521, C.cajan_31641, C.cajan_32315, C.cajan_32316, C.cajan_32858, C.cajan_33127, C.cajan_34017, C.cajan_34070, C.cajan_35940, C.cajan_36039, C.cajan_36128, C.cajan_36798, C.cajan_37129, C.cajan_37970, C.cajan_38718, C.cajan_39364, C.cajan_39931, C.cajan_40685, C.cajan_41588, C.cajan_42517, C.cajan_42522,
C.cajan_43040, C.cajan_44444, C.cajan_45021

Regulon: C.cajan_07490 targets
